Organism: Mycobacterium leprae TN, genome GCF_000195855.1 (Actinomycetota); 4 of 4 orthologous groups of one pathway present.

- SerA, Phosphoglycerate dehydrogenase (COG0111; EC 1.1.1.95): ML_RS08615 (WP_010908484.1, 528 aa)
  (2R)-3-phosphoglycerate + NAD(+) = 3-phosphooxypyruvate + NADH + H(+)
- SerC, Phosphoserine aminotransferase (COG1932; EC 2.6.1.52): ML_RS10910 (WP_010908729.1, 376 aa)
  (1) O-phospho-L-serine + 2-oxoglutarate = 3-phosphooxypyruvate + L-glutamate. (2) 4-(phosphooxy)-L-threonine + 2-oxoglutarate = (R)-3-hydroxy-2-oxo-4-phosphooxybutanoate + L-glutamate
- SerB, Phosphoserine phosphatase (COG0560; EC 3.1.3.3): ML_RS06260 (WP_010908220.1, 579 aa), ML_RS08810 (WP_010908510.1, 411 aa), ML_RS12440 (WP_010908888.1, 300 aa)
  (1) O-phospho-L-serine + H2O = L-serine + phosphate. (2) O-phospho-D-serine + H2O = D-serine + phosphate
- GlyA, Glycine/serine hydroxymethyltransferase (COG0112; EC 2.1.2.1): ML_RS10005 (WP_010908639.1, 426 aa)
  (6R)-5,10-methylene-5,6,7,8-tetrahydrofolate + glycine + H2O = (6S)-5,6,7,8-tetrahydrofolate + L-serine

Pathway or system: Serine biosynthesis.
